O-Antigen nucleotide sugar biosynthesis - Gaoshiqia hydrogeniformans
KEGG pathway ghy00541
Organism: Gaoshiqia hydrogeniformans (Prokaryotes > Bacteria > Bacteroidota > Gaoshiqia)
Derived from the reference map by orthology, which does not show that the pathway is active here.
Only part of this genome's gene assignments is listed here.
Class: Metabolism > Glycan biosynthesis and metabolism

CMP-KDO biosynthesis, ribulose-5P => CMP-KDO (module M00063, complete in this genome):
1) D-Ribulose 5-phosphate <=> D-Arabinose 5-phosphate. Reaction R01530.
2) D-Arabinose 5-phosphate => 3-Deoxy-D-manno-octulosonate 8-phosphate. 3-Deoxy-D-manno-octulosonate 8-phosphate + Orthophosphate <=> Phosphoenolpyruvate + D-Arabinose 5-phosphate + H2O (R03254, EC 2.5.1.55). Catalysed by 2-dehydro-3-deoxyphosphooctonate aldolase (KDO 8-P synthase): kdsA (ACOIT5_19060).
3) 3-Deoxy-D-manno-octulosonate 8-phosphate => 3-Deoxy-D-manno-octulosonate. Reaction R03350.
4) 3-Deoxy-D-manno-octulosonate => CMP-3-deoxy-D-manno-octulosonate. CTP + 3-Deoxy-D-manno-octulosonate <=> Diphosphate + CMP-3-deoxy-D-manno-octulosonate (R03351, EC 2.7.7.38). Catalysed by 3-deoxy-manno-octulosonate cytidylyltransferase (CMP-KDO synthetase): kdsB (ACOIT5_02910).

dTDP-L-Rha biosynthesis, Glc-1P => dTDP-L-Rha (module M00793, complete in this genome):
1) D-Glucose 1-phosphate => dTDP-glucose. Reaction R02328.
2) dTDP-glucose => dTDP-4-oxo-6-deoxy-D-glucose. dTDP-glucose <=> dTDP-4-oxo-6-deoxy-D-glucose + H2O (R06513, EC 4.2.1.46). Catalysed by dTDP-glucose 4,6-dehydratase: rfbB (ACOIT5_08765), rfbB (ACOIT5_16360).
3) dTDP-4-oxo-6-deoxy-D-glucose => dTDP-4-dehydro-beta-L-rhamnose. Reaction R06514.
4) dTDP-4-dehydro-beta-L-rhamnose => dTDP-L-rhamnose. dTDP-L-rhamnose + NADP+ <=> dTDP-4-dehydro-beta-L-rhamnose + NADPH + H+ (R02777, EC 1.1.1.133). Catalysed by dTDP-4-dehydrorhamnose reductase: rfbD (ACOIT5_16355), rfbD (ACOIT5_19585).

CMP-KDN biosynthesis, Man-6P => CMP-KDN (module M00954, complete in this genome):
1) D-Mannose 6-phosphate => 3-Deoxy-D-glycero-D-galacto-non-2-ulopyranosonate 9-phosphate. Phosphoenolpyruvate + D-Mannose 6-phosphate + H2O <=> 3-Deoxy-D-glycero-D-galacto-non-2-ulopyranosonate 9-phosphate + Orthophosphate (R11439, EC 2.5.1.132). Catalysed by 3-deoxy-D-glycero-D-galacto-nononate 9-phosphate synthase: ACOIT5_08820.
2) 3-Deoxy-D-glycero-D-galacto-non-2-ulopyranosonate 9-phosphate => 3-Deoxy-D-glycero-D-galacto-non-2-ulopyranosonate. Reaction R11440.
3) 3-Deoxy-D-glycero-D-galacto-non-2-ulopyranosonate => CMP-3-deoxy-D-glycero-D-galacto-non-2-ulopyranosonate. CTP + 3-Deoxy-D-glycero-D-galacto-non-2-ulopyranosonate <=> Diphosphate + CMP-3-deoxy-D-glycero-D-galacto-non-2-ulopyranosonate (R11441, EC 2.7.7.92). Catalysed by 3-deoxy-D-glycero-D-galacto-nononate cytidylyltransferase: ACOIT5_08815.

Further reactions:
* Sedoheptulose 7-phosphate <=> D-glycero-beta-D-manno-Heptose 7-phosphate (R05645, EC 5.3.1.28). Catalysed by D-sedoheptulose 7-phosphate isomerase: ACOIT5_15500.
* Sedoheptulose 7-phosphate <=> D-glycero-alpha-D-manno-Heptose 7-phosphate (R09769, EC 5.3.1.28). Catalysed by D-sedoheptulose 7-phosphate isomerase: ACOIT5_15500.
* UDP-N-acetyl-alpha-D-glucosamine <=> UDP-N-acetyl-D-mannosamine (R00420, EC 5.1.3.14). Catalysed by UDP-N-acetylglucosamine 2-epimerase (non-hydrolysing): wecB (ACOIT5_20405).

Modules complete in this genome:
* CMP-KDO biosynthesis, ribulose-5P => CMP-KDO (M00063)
* dTDP-L-Rha biosynthesis, Glc-1P => dTDP-L-Rha (M00793)
* CMP-KDN biosynthesis, Man-6P => CMP-KDN (M00954)
* UDP-ManNAcA biosynthesis, UDP-GlcNAc => UDP-ManNAcA (M01014)
